# LOC103839053 targets

Organism: Brassica rapa
Source: PlantRegMap
Method: promoter motif matches that lie in conserved elements or pass the FunTFBS conservation filter

Targets with a functional binding site (FunTFBS) (47):
LOC103829990, LOC103830928, LOC103832928, LOC103832929, LOC103833555, LOC103833955, LOC103834300, LOC103834356, LOC103836195, LOC103836309, LOC103837289, LOC103838064, LOC103838100, LOC103838656, LOC103839057, LOC103839733, LOC103839744, LOC103840685, LOC103841248, LOC103841260, LOC103841840, LOC103841842, LOC103842562, LOC103842710, LOC103846123,
LOC103850131, LOC103850532, LOC103851070, LOC103854103, LOC103854639, LOC103854908, LOC103856490, LOC103859249, LOC103859341, LOC103863206, LOC103865132, LOC103866440, LOC103866551, LOC103868356, LOC103870630, LOC103870804, LOC103871247, LOC103871775, LOC103872670, LOC103873710, LOC103874383, MIR5715

Targets with a motif in a conserved element (229):
LOC103827946, LOC103827978, LOC103828188, LOC103828397, LOC103828742, LOC103829112, LOC103829752, LOC103829829, LOC103829958, LOC103830095, LOC103830121, LOC103830323, LOC103830662, LOC103830682, LOC103831306, LOC103831316, LOC103832107, LOC103832718, LOC103832863, LOC103833878, LOC103833980, LOC103834057, LOC103834160, LOC103834274, LOC103834703,
LOC103835095, LOC103835141, LOC103835244, LOC103835362, LOC103835434, LOC103835453, LOC103835788, LOC103835807, LOC103836015, LOC103836245, LOC103836576, LOC103837042, LOC103837073, LOC103837104, LOC103837225, LOC103837735, LOC103837980, LOC103839248, LOC103839662, LOC103839956, LOC103840198, LOC103840281, LOC103840495, LOC103840865, LOC103841059,
LOC103841385, LOC103841644, LOC103841668, LOC103841724, LOC103841753, LOC103842132, LOC103842561, LOC103843013, LOC103843054, LOC103843197, LOC103843202, LOC103843441, LOC103843506, LOC103843639, LOC103843819, LOC103843823, LOC103843988, LOC103844113, LOC103844637, LOC103845153, LOC103845155, LOC103845232, LOC103845316, LOC103845636, LOC103845637,
LOC103846605, LOC103846656, LOC103846680, LOC103846760, LOC103846905, LOC103846917, LOC103846940, LOC103847367, LOC103847500, LOC103847758, LOC103847863, LOC103848186, LOC103848578, LOC103849642, LOC103849727, LOC103849805, LOC103849826, LOC103849884, LOC103849907, LOC103850062, LOC103850140, LOC103850527, LOC103850844, LOC103850888, LOC103851159,
LOC103851245, LOC103851288, LOC103851349, LOC103851461, LOC103851557, LOC103851611, LOC103852029, LOC103852126, LOC103852142, LOC103852304, LOC103852609, LOC103852743, LOC103853098, LOC103853190, LOC103853192, LOC103853269, LOC103853567, LOC103853568, LOC103853694, LOC103853883, LOC103854311, LOC103854906, LOC103854988, LOC103855141, LOC103855704,
LOC103855963, LOC103856130, LOC103856308, LOC103856580, LOC103856662, LOC103856906, LOC103857107, LOC103857297, LOC103857782, LOC103857867, LOC103857980, LOC103858277, LOC103858289, LOC103858856, LOC103859245, LOC103859461, LOC103859514, LOC103860064, LOC103860334, LOC103860605, LOC103860832, LOC103860846, LOC103860934, LOC103861118, LOC103861349,
LOC103861460, LOC103861563, LOC103861694, LOC103861720, LOC103861721, LOC103861927, LOC103862329, LOC103862460, LOC103862473, LOC103862737, LOC103863821, LOC103863903, LOC103863908, LOC103864052, LOC103864242, LOC103864461, LOC103864545, LOC103864723, LOC103864778, LOC103864922, LOC103865084, LOC103865165, LOC103865167, LOC103865168, LOC103865463,
LOC103865481, LOC103865594, LOC103865620, LOC103865732, LOC103865811, LOC103865880, LOC103865971, LOC103866369, LOC103866423, LOC103866597, LOC103866661, LOC103866934, LOC103866949, LOC103867016, LOC103867162, LOC103867233, LOC103867412, LOC103867931, LOC103868038, LOC103868040, LOC103868569, LOC103869049, LOC103869315, LOC103869406, LOC103869428,
LOC103869489, LOC103869607, LOC103869949, LOC103870038, LOC103870078, LOC103870175, LOC103870198, LOC103870862, LOC103870879, LOC103871479, LOC103871751, LOC103872086, LOC103872300, LOC103872460, LOC103872566, LOC103872817, LOC103872845, LOC103872983, LOC103873402, LOC103873904, LOC103874059, LOC103874362, LOC103874494, LOC103874589, LOC103874591,
LOC103874751, LOC103874869, LOC103875184, TRNAK-UUU

Product: agamous-like MADS-box protein AGL9 homolog
